Purine salvage in Mergibacter septicus 27517-4-I1

Genome GCF_003265225.1 (Gammaproteobacteria); 3 of 5 orthologous groups present.

- DeoD, Purine-nucleoside phosphorylase (COG0813; EC 2.4.2.1): CEP47_RS02450 (WP_261919580.1, 239 aa)
  (1) a purine D-ribonucleoside + phosphate = a purine nucleobase + alpha-D-ribose 1-phosphate. (2) a purine 2'-deoxy-D-ribonucleoside + phosphate = a purine nucleobase + 2-deoxy-alpha-D-ribose 1-phosphate
- Apt, Adenine/guanine phosphoribosyltransferases (COG0503; EC 2.4.2.7): CEP47_RS02755 (WP_261919522.1, 181 aa), CEP47_RS04715 (WP_261920715.1, 152 aa)
  AMP + diphosphate = 5-phospho-alpha-D-ribose 1-diphosphate + adenine
- HptA, Hypoxanthine-guanine phosphoribosyltransferase (COG0634; EC 2.4.2.8): CEP47_RS04580 (WP_261920744.1, 180 aa)
  IMP + diphosphate = hypoxanthine + 5-phospho-alpha-D-ribose 1-diphosphate
Not found in this genome: XapA (COG0005), Hpt1 (COG2236)
